Organism: Sphingobium cloacae. Proteins placed by automatic annotation (unreviewed entries).

Sub-pathway: L-isoleucine from 2-oxobutanoate
Step 1 of 4: acetolactate synthase (EC 2.2.1.6). Genes: SCLO_1010980 (A0A1E1F0S2), SCLO_1011000 (A0A1E1F0V1)
  2 pyruvate + H(+) = (2S)-2-acetolactate + CO2 [RHEA:25249]
Step 2 of 4: ketol-acid reductoisomerase (NADP(+)) (EC 1.1.1.86); ketol-acid reductoisomerase [NAD(P)(+)] (EC 1.1.1.383). Genes: ilvC (SCLO_1011010, A0A1E1F106)
  (2R)-2,3-dihydroxy-3-methylbutanoate + NADP(+) = (2S)-2-acetolactate + NADPH + H(+) [RHEA:22068]
  (2R,3R)-2,3-dihydroxy-3-methylpentanoate + NADP(+) = (S)-2-ethyl-2-hydroxy-3-oxobutanoate + NADPH + H(+) [RHEA:13493]
Step 3 of 4: dihydroxy-acid dehydratase (EC 4.2.1.9). Genes: ilvD (SCLO_1009470, A0A1E1F0E9)
  (2R,3R)-2,3-dihydroxy-3-methylpentanoate = (S)-3-methyl-2-oxopentanoate + H2O [RHEA:27694]
  (2R)-2,3-dihydroxy-3-methylbutanoate = 3-methyl-2-oxobutanoate + H2O [RHEA:24809]
Step 4 of 4: branched-chain-amino-acid transaminase (EC 2.6.1.42). Genes: SCLO_1019640 (A0A1E1F3B6)
  L-leucine + 2-oxoglutarate = 4-methyl-2-oxopentanoate + L-glutamate [RHEA:18321]
  L-isoleucine + 2-oxoglutarate = (S)-3-methyl-2-oxopentanoate + L-glutamate [RHEA:24801]
  L-valine + 2-oxoglutarate = 3-methyl-2-oxobutanoate + L-glutamate [RHEA:24813]

Pathway: L-isoleucine biosynthesis (amino-acid biosynthesis) in Sphingobium cloacae.
